Protein biosynthesis > ribosome biogenesis > small ribosomal subunit (SSU) > SSU proteome > component RPS20
Selaginella moellendorffii, MapMan bin assignment (PLAZA 5.0)

Identifier: 17.1.3.1.22
Parent bin: Protein biosynthesis > ribosome biogenesis > small ribosomal subunit (SSU) > SSU proteome

Genes assigned to this bin (1):
- SMO239G0141
